Organism: Coniella lustricola. Proteins placed by automatic annotation (unreviewed entries).

Sub-pathway: glutathione from L-cysteine and L-glutamate
Step 1 of 2: glutamate--cysteine ligase (EC 6.3.2.2). Genes: BD289DRAFT_480354 (A0A2T3AFY9)
  L-cysteine + L-glutamate + ATP = gamma-L-glutamyl-L-cysteine + ADP + phosphate + H(+) [RHEA:13285]
Step 2 of 2: glutathione synthase (EC 6.3.2.3). Genes: BD289DRAFT_98229 (A0A2T3AMZ9)
  gamma-L-glutamyl-L-cysteine + glycine + ATP = glutathione + ADP + phosphate + H(+) [RHEA:13557]

Not placed at a step:
Other members. Genes: BD289DRAFT_378333 (A0A2T2ZU93)

Pathway: glutathione biosynthesis (sulfur metabolism) in Coniella lustricola.
